# Protein homeostasis > ubiquitin-proteasome system > ubiquitin-fold protein conjugation > URM conjugation

Organism: Sorghum bicolor
Source: MapMan bin assignment (PLAZA 5.0)

Protein homeostasis > ubiquitin-proteasome system > ubiquitin-fold protein conjugation > URM conjugation > ubiquitin-fold protein (URM1) (1):
LOC8077271

Identifier: 19.2.2.7
Parent bin: Protein homeostasis > ubiquitin-proteasome system > ubiquitin-fold protein conjugation
Child terms with annotated genes: Protein homeostasis > ubiquitin-proteasome system > ubiquitin-fold protein conjugation > URM conjugation > ubiquitin-fold protein (URM1) (1)
